Acylcarnitine 13-Methylheptadecanoylcarnitine (SMP0123669, PW125125)

Organism: Homo sapiens
Category: Metabolite Pathway / Metabolic

Summary:
13-Methylheptadecanoylcarnitine is an acylcarnitine. The general role of acylcarnitines is to transport acyl-groups, organic acids and fatty acids, from the cytoplasm into the mitochondria so that they can be broken down to produce energy. As part of this process, 13-methylheptadecanoic acid is first transported into the cell via the long-chain fatty acid transport protein 1 (FATP1). Once inside the cell it undergoes a reaction to form an acyl-CoA derivative called 13-methylheptadecanoyl-CoA. This reaction is facilitated by the long-chain fatty-acid CoA ligase 1 protein, which adds a CoA moiety to appropriate acyl groups. Many acyl-CoA groups will then further react with other zwitterionic compounds such as carnitine (to form acylcarnitines) and amino acids (to form acyl amides). The carnitine needed to form acylcarnitines inside the cell is transported into the cell by the organic cation/carnitine transporter 2. In forming an acylcarnitine derivative, 13-methylheptadecanoyl-CoA reacts with L-carnitine to form 13-methylheptadecanoylcarnitine. This reaction is catalyzed by carnitine O-palmitoyltransferase. This enzyme resides in the mitochondrial outer membrane. While this reaction takes place, the 13-methylheptadecanoylcarnitine is moved into the mitochondrial intermembrane space. Following the reaction, the newly synthesized acylcarnitine is transported into the mitochondrial matrix by a mitochondrial carnitine/acylcarnitine carrier protein found in the mitochondrial inner membrane. Once in the matrix, 13-methylheptadecanoylcarnitine can react with the carnitine O-palmitoyltransferase 2 enzyme found in the mitochondrial inner membrane to once again form 13-methylheptadecanoyl-CoA and L-carnitine. 13-Methylheptadecanoyl-CoA then enters into the mitochondrial beta-oxidation pathway to form aceytl-CoA. Acetyl-CoA can go on to enter the TCA cycle, or it can react with L-carnitine to form L-acetylcarnitine in a reaction catalyzed by Carnitine O-acetyltransferase. This reaction can occur in both directions, and L-acetylcarnitine and CoA can react to form acetyl-CoA and L-carnitine in certain circumstances. Finally, acetyl-CoA in the cytosol can be catalyzed by acetyl-CoA carboxylase 1 to form malonyl-CoA, which inhibits the action of carnitine O-palmitoyltransferase 1, thereby preventing 13-methylheptadecanoylcarnitine from forming and thereby preventing it from being transported into the mitochondria.

Proteins:
Carnitine O-palmitoyltransferase 1, liver isoform (CPT1A, P50416); Long-chain fatty acid transport protein 1 (SLC27A1, Q6PCB7); Mitochondrial carnitine/acylcarnitine carrier protein (SLC25A20, O43772); Long-chain-fatty-acid--CoA ligase 1 (ACSL1, P33121); Acetyl-CoA carboxylase 1 (ACACA, Q13085); Malonyl-CoA decarboxylase, mitochondrial (MLYCD, O95822); Carnitine O-palmitoyltransferase 2, mitochondrial (CPT2, P23786); Carnitine O-acetyltransferase (CRAT, P43155); Transporter

Genes in the diagram:
SLC22A5

Compounds and other labels in the diagram:
Acetyl-CoA; Adenosine monophosphate; Adenosine triphosphate; Biotin; Carbon dioxide; Coenzyme A; Fatty Acids; L-Acetylcarnitine; L-Carnitine; Magnesium; Malonyl-CoA; Manganese; Pyrophosphate

Reactions among these elements:
1. Malonyl-CoA => Acetyl-CoA + Carbon dioxide; catalyst: Malonyl-CoA decarboxylase, mitochondrial (MLYCD)
2. Acetyl-CoA + L-Carnitine <=> L-Acetylcarnitine + Coenzyme A; catalyst: Carnitine O-acetyltransferase (CRAT)
3. L-Acetylcarnitine + L-Carnitine => Acetyl-CoA + Coenzyme A; catalyst: Carnitine O-acetyltransferase (CRAT)
4. Acetyl-CoA => Malonyl-CoA; catalyst: Acetyl-CoA carboxylase 1 (ACACA)

References:
PMID 1607358, PMID 8584017, PMID 14702039, PMID 12189492, PMID 7892212